# Pag.A06G002803.1.v3.1
Organism: Populus alba x Populus glandulosa

Receptors in cell-cell communication lists:
- Pag.A04G002066.1.v3.1: listed by PlantPhoneDB; from orthologs
- Pag.A05G002575.1.v3.1: listed by PlantPhoneDB; from orthologs
- Pag.A14G000794.1.v3.1: listed by PlantPhoneDB; from orthologs
- Pag.A15G000656.1.v3.1: listed by PlantPhoneDB; from orthologs
- Pag.B04G002020.1.v3.1: listed by PlantPhoneDB; from orthologs
- Pag.B05G002614.1.v3.1: listed by PlantPhoneDB; from orthologs
- Pag.B12G001031.1.v3.1: listed by PlantPhoneDB; from orthologs
- Pag.B14G000741.1.v3.1: listed by PlantPhoneDB; from orthologs
- Pag.B15G000673.1.v3.1: listed by PlantPhoneDB; from orthologs